Riboflavin metabolism in Desulfitobacterium dehalogenans ATCC 51507
Subsystem of EMBL GEMs Desulfitobacterium dehalogenans ATCC 51507, a genome-scale metabolic model of Desulfitobacterium dehalogenans ATCC 51507. It holds 3 reactions and 2 genes.
The model file names no subsystems; reactions are grouped by the subsystem or pathway that their identifiers have in BiGG, VMH, KEGG or MetaCyc, so a group may be only a fragment of its pathway.

1. ACP1 FMN, EC 3.1.3.2
   FMN + H2O → Phosphate + Riboflavin  (cytosol)
   Genes: WP_014794263.1

2. GTP cyclohydrolase II
   GTP + 3 H2O → Formate + 2 H+ + Diphosphate + 2 5 Diamino 6 hydroxy 4 5 phosphoribosylamino pyrimidine  (cytosol)
   Genes: WP_014794095.1

3. Diaminohydroxyphosphoribosylaminopyrimidine deaminase
   H+ + H2O + 2 5 Diamino 6 hydroxy 4 5 phosphoribosylamino pyrimidine → 5-Amino-6-(5'-phosphoribosylamino)uracil + Ammonium  (cytosol)